Redox homeostasis > enzymatic reactive oxygen scavenging > superoxide dismutase activities
Oryza alta, MapMan bin assignment (PLAZA 5.0)

Identifier: 10.2.1
Parent bin: Redox homeostasis > enzymatic reactive oxygen scavenging
Child terms with annotated genes: Redox homeostasis > enzymatic reactive oxygen scavenging > superoxide dismutase activities > iron superoxide dismutase (FSD) (4); Redox homeostasis > enzymatic reactive oxygen scavenging > superoxide dismutase activities > manganese superoxide dismutase (MSD) (1); Redox homeostasis > enzymatic reactive oxygen scavenging > superoxide dismutase activities > copper/zinc superoxide dismutase (CSD) (8); Redox homeostasis > enzymatic reactive oxygen scavenging > superoxide dismutase activities > copper chaperone (CCS) (2)

Redox homeostasis > enzymatic reactive oxygen scavenging > superoxide dismutase activities > iron superoxide dismutase (FSD) (4):
GWHGAZTO036882, GWHGAZTO085559, GWHGAZTO036662, GWHGAZTO085768

Redox homeostasis > enzymatic reactive oxygen scavenging > superoxide dismutase activities > manganese superoxide dismutase (MSD) (1):
- GWHGAZTO034092

Redox homeostasis > enzymatic reactive oxygen scavenging > superoxide dismutase activities > copper/zinc superoxide dismutase (CSD) (8):
- GWHGAZTO074205
- GWHGAZTO092954
- GWHGAZTO045471
- GWHGAZTO049785
- GWHGAZTO096359
- GWHGAZTO024036
- GWHGAZTO001207
- GWHGAZTO022817

Redox homeostasis > enzymatic reactive oxygen scavenging > superoxide dismutase activities > copper chaperone (CCS) (2):
GWHGAZTO080684, GWHGAZTO031009
